L-arginine biosynthesis in Acidianus manzaensis

Class: Amino-acid biosynthesis. Proteins placed by automatic annotation (unreviewed entries).

Sub-pathway: carbamoyl phosphate from bicarbonate
Step 1 of 1: carbamoyl-phosphate synthase (glutamine-hydrolyzing) (EC 6.3.5.5). Genes: carA (B6F84_09605, A0A1W6K182)
  hydrogencarbonate + L-glutamine + 2 ATP + H2O = carbamoyl phosphate + L-glutamate + 2 ADP + phosphate + 2 H(+) [RHEA:18633]
  L-glutamine + H2O = L-glutamate + NH4(+) [RHEA:15889]
Step 1 of 1: carbamoyl-phosphate synthase (glutamine-hydrolyzing) (EC 6.3.5.5); carbamoyl-phosphate synthase (ammonia) (EC 6.3.4.16). Genes: carB (B6F84_09600, A0A1W6K1D7)
  hydrogencarbonate + L-glutamine + 2 ATP + H2O = carbamoyl phosphate + L-glutamate + 2 ADP + phosphate + 2 H(+) [RHEA:18633]
  hydrogencarbonate + NH4(+) + 2 ATP = carbamoyl phosphate + 2 ADP + phosphate + 2 H(+) [RHEA:18029]

Sub-pathway: L-arginine from L-ornithine and carbamoyl phosphate
Step 2 of 3: argininosuccinate synthase (EC 6.3.4.5). Genes: argG (B6F84_09615, A0A1W6K191)
  L-citrulline + L-aspartate + ATP = 2-(N(omega)-L-arginino)succinate + AMP + diphosphate + H(+) [RHEA:10932]
Step 3 of 3: argininosuccinate lyase (EC 4.3.2.1). Genes: argH (B6F84_09610, A0A1W6K156)
  2-(N(omega)-L-arginino)succinate = fumarate + L-arginine [RHEA:24020]

Not placed at a step:
Member: [amino group carrier protein]-lysine hydrolase (EC 3.5.1.130); [amino group carrier protein]-ornithine hydrolase (EC 3.5.1.132). Genes: lysK (B6F84_08295, A0A1W6K0N1)
  [amino-group carrier protein]-C-terminal-gamma-(L-lysyl)-L-glutamate + H2O = [amino-group carrier protein]-C-terminal-L-glutamate + L-lysine [RHEA:48684]
  [amino-group carrier protein]-C-terminal-gamma-(L-ornithyl)-L-glutamate + H2O = [amino-group carrier protein]-C-terminal-L-glutamate + L-ornithine [RHEA:52676]
Member: [amino-group carrier protein]-L-glutamate 6-kinase (EC 2.7.2.19); [amino-group carrier protein]-L-2-aminoadipate 6-kinase (EC 2.7.2.17). Genes: lysZ (B6F84_08270, A0A1W6K0J8)
  [amino-group carrier protein]-C-terminal-gamma-(L-glutamyl)-L-glutamate + ATP = [amino-group carrier protein]-C-terminal-gamma-(5-phospho-L-glutamyl)-L-glutamate + ADP [RHEA:52632]
  [amino-group carrier protein]-C-terminal-N-(1,4-dicarboxybutan-1-yl)-L-glutamine + ATP = [amino-group carrier protein]-C-terminal-N-(1-carboxy-5-phosphooxy-5-oxopentan-1-yl)-L-glutamine + ADP [RHEA:41944]
Member: [amino-group carrier protein]-5-phospho-L-glutamate reductase (EC 1.2.1.106); [amino-group carrier protein]-6-phospho-L-2-aminoadipate reductase (EC 1.2.1.103). Genes: lysY (B6F84_08265, A0A1W6K0P6)
  [amino-group carrier protein]-C-terminal-gamma-(L-glutamyl-5-semialdehyde)-L-glutamate + phosphate + NADP(+) = [amino-group carrier protein]-C-terminal-gamma-(5-phospho-L-glutamyl)-L-glutamate + NADPH + H(+) [RHEA:52668]
  [amino-group carrier protein]-C-terminal-N-(1-carboxy-5-oxopentan-1-yl)-L-glutamine + phosphate + NADP(+) = [amino-group carrier protein]-C-terminal-N-(1-carboxy-5-phosphooxy-5-oxopentan-1-yl)-L-glutamine + NADPH + H(+) [RHEA:41948]
Member: [amino-group carrier protein]-gamma-(L-ornithyl)-L-glutamate aminotransferase (EC 2.6.1.124); [amino group carrier protein]-gamma-(L-lysyl)-L-glutamate aminotransferase (EC 2.6.1.118). Genes: lysJ (B6F84_08290, A0A1W6K0H7)
  [amino-group carrier protein]-C-terminal-gamma-(L-ornithyl)-L-glutamate + 2-oxoglutarate = [amino-group carrier protein]-C-terminal-gamma-(L-glutamyl-5-semialdehyde)-L-glutamate + L-glutamate [RHEA:52672]
  [amino-group carrier protein]-C-terminal-gamma-(L-lysyl)-L-glutamate + 2-oxoglutarate = [amino-group carrier protein]-C-terminal-N-(1-carboxy-5-oxopentan-1-yl)-L-glutamine + L-glutamate [RHEA:41952]
